phaeogem Aureococcus anophagefferens: Entner-Doudoroff pathway I
Organism: Aureococcus anophagefferens
7 reactions and 56 genes.

1. 2-Phospho-D-glycerate hydro-lyase (2PGADEHYDRAT-RXN)
   2-phospho-D-glycerate ⇌ phosphoenolpyruvate + H2O  (cytosol)
   Genes: (EGB08333) or (EGB09778) or (EGB04440) or (EGB13011)

2. ATP:pyruvate O2-phosphotransferase (PEPDEPHOS-RXN)
   H+ + phosphoenolpyruvate + ADP → pyruvate + ATP  (cytosol)
   Genes: (EGB09412 and EGB08740) or (EGB05557) or (EGB06755 and EGB09670) or (EGB05272) or (EGB10034) or (EGB13191)

3. D-Glyceraldehyde-3-phosphate:NAD+ oxidoreductase(phosphorylating) (GAPOXNPHOSPHN-RXN)
   D-glyceraldehyde 3-phosphate + phosphate + NAD+ ⇌ H+ + 3-phospho-D-glyceroyl phosphate + NADH  (cytosol)
   Genes: (EGB10910) or (EGB13195) or (EGB04923) or (EGB05380 and EGB03062) or (EGB07870) or (EGB05149)

4. ATP:3-phospho-D-glycerate 1-phosphotransferase (PHOSGLYPHOS-RXN)
   3-phospho-D-glycerate + ATP ⇌ 3-phospho-D-glyceroyl phosphate + ADP  (cytosol)
   Genes: (EGB06845) or (EGB09450) or (EGB10290) or (EGB10845) or (EGB09152) or (EGB11162) or (EGB07870)

5. D-Glucose-6-phosphate:NADP+ 1-oxoreductase (GLU6PDEHYDROG-RXN)
   D-glucopyranose 6-phosphate + NADP+ → 6-phospho D-glucono-1,5-lactone + NADPH + H+  (cytosol)
   Genes: (EGB12640) or (EGB03689 and EGB02567 and EGB13092) or (EGB11231)

6. 6-Phospho-D-glucono-1,5-lactone lactonohydrolase (6PGLUCONOLACT-RXN)
   6-phospho D-glucono-1,5-lactone + H2O → H+ + D-gluconate 6-phosphate  (cytosol)
   Genes: (EGB02346) or (EGB12980) or (EGB02771 and EGB06138 and EGB02770) or (EGB03689 and EGB02567 and EGB13092)

7. 2-Phospho-D-glycerate 2,3-phosphomutase (RXN-15513)
   2-phospho-D-glycerate ⇌ 3-phospho-D-glycerate  (cytosol)
   Genes: (EGB09570) or (EGB10687 and EGB02990 and EGB08396 and EGB11330 and EGB07387) or (EGB12718) or (EGB03220 and EGB03219) or (EGB04852 and EGB05650 and EGB02652) or (EGB05651) or (EGB06466) or (EGB12819) or (EGB02618) or (EGB13012) or (EGB04853) or (EGB06130) or (EGB10307) or (EGB04458)

Genes: EGB08333, EGB09778, EGB04440, EGB13011, EGB02346, EGB12980, EGB02771, EGB06138, EGB02770, EGB03689, EGB02567, EGB13092, EGB10910, EGB13195, EGB04923, EGB05380, EGB03062, EGB07870, EGB05149, EGB12640, EGB11231, EGB09412, EGB08740, EGB05557, EGB06755, EGB09670, EGB05272, EGB10034, EGB13191, EGB06845, EGB09450, EGB10290, EGB10845, EGB09152, EGB11162, EGB09570, EGB10687, EGB02990, EGB08396, EGB11330, EGB07387, EGB12718, EGB03220, EGB03219, EGB04852, EGB05650, EGB02652, EGB05651, EGB06466, EGB12819, EGB02618, EGB13012, EGB04853, EGB06130, EGB10307, EGB04458